Anaplerotic Reactions in Chitinophaga terrae Kim and Jung 2007 DSM 23920
Subsystem of EMBL GEMs Chitinophaga terrae Kim and Jung 2007 DSM 23920, a genome-scale metabolic model of Chitinophaga terrae Kim and Jung 2007 DSM 23920. It holds 5 reactions and 7 genes.
The model file names no subsystems; reactions are grouped by the subsystem or pathway that their identifiers have in BiGG, VMH, KEGG or MetaCyc, so a group may be only a fragment of its pathway.

- L-Malate + NADP+ -> CO2 + NADPH + Pyruvate in the cytosol. Malic enzyme (NADP) (EC 1.1.1.40), encoded by WP_089758667.1.
- H2O + Diphosphate -> H+ + 2 Phosphate in the cytosol. Inorganic diphosphatase (EC 3.6.1.1), encoded by WP_089757743.1 or WP_089762145.1 or WP_089762635.1 or WP_089762988.1.
- H2O + Inorganic triphosphate -> H+ + Phosphate + Diphosphate in the cytosol. Inorganic triphosphatase (EC 3.6.1.25), encoded by WP_089762145.1 or WP_089762988.1.
- CO2 + H2O + Phosphoenolpyruvate -> H+ + Oxaloacetate + Phosphate in the cytosol. Phosphoenolpyruvate carboxylase (EC 4.1.1.31), encoded by WP_089764274.1.
- ATP + Oxaloacetate -> ADP + CO2 + Phosphoenolpyruvate in the cytosol. Phosphoenolpyruvate carboxykinase (EC 4.1.1.49), encoded by WP_089762797.1.